Valine, leucine, and isoleucine metabolism in Fructobacillus fructosus KCTC 3544 DSM 20349
Subsystem of EMBL GEMs Fructobacillus fructosus KCTC 3544 DSM 20349, a genome-scale metabolic model of Fructobacillus fructosus KCTC 3544 DSM 20349. It holds 9 reactions and 2 genes.
The model file names no subsystems; reactions are grouped by the subsystem or pathway that their identifiers have in BiGG, VMH, KEGG or MetaCyc, so a group may be only a fragment of its pathway.

- 2-Oxobutanoate + H+ + Pyruvate → (S)-2-Aceto-2-hydroxybutanoate + CO2 in the cytosol. 2-aceto-2-hydroxybutanoate synthase (EC 2.2.1.6), encoded by WP_029489791.1.
- (S)-2-Aceto-2-hydroxybutanoate + H+ + Nicotinamide adenine dinucleotide phosphate - reduced ⇌ (R)-2,3-Dihydroxy-3-methylpentanoate + Nicotinamide adenine dinucleotide phosphate in the cytosol. Ketol-acid reductoisomerase (2-Acetolactate) (EC 1.1.1.86), no gene assigned.
- (R)-2,3-Dihydroxy-3-methylpentanoate → (S)-3-Methyl-2-oxopentanoate + H2O in the cytosol. Dihydroxy-acid dehydratase (2,3-dihydroxy-3-methylpentanoate) (EC 4.2.1.9), no gene assigned.
- 2-Oxoglutarate + L-Isoleucine ⇌ (S)-3-Methyl-2-oxopentanoate + L-Glutamate in the cytosol. Isoleucine transaminase (EC 2.6.1.42), encoded by WP_010692028.1.
- 2-Oxoglutarate + L-Leucine ⇌ 4-Methyl-2-oxopentanoate + L-Glutamate in the cytosol. Leucine transaminase (EC 2.6.1.67), encoded by WP_010692028.1.
- 4-Methyl-2-oxopentanoate + L-Glutamate → 2-Oxoglutarate + L-Leucine in the cytosol. Leucine transaminase (irreversible) (EC 2.6.1.67), no gene assigned.
- 2-Oxoglutarate + L-Valine ⇌ 3-Methyl-2-oxobutanoate + L-Glutamate in the cytosol. Valine transaminase (EC 2.6.1.6), encoded by WP_010692028.1.
- H2O + Nicotinamide adenine dinucleotide + L-Valine ⇌ 3-Methyl-2-oxobutanoate + H+ + Nicotinamide adenine dinucleotide - reduced + Ammonium in the cytosol. Valine dehydrogenase (EC 1.4.1.23, 1.4.1.9), no gene assigned.
- H+ + 2 Pyruvate → (S)-2-Acetolactate + CO2 in the cytosol. Acetolactate synthase (EC 2.2.1.6), encoded by WP_029489791.1.